Pathway: Benzoate degradation - Alicyclobacillus curvatus
KEGG pathway acur00362
Organism: Alicyclobacillus curvatus (Prokaryotes > Bacteria > Bacilli > Alicyclobacillus)
Projected from a reference pathway through KEGG orthologs, so not all of it need apply to this organism.
Class: Metabolism > Xenobiotics biodegradation and metabolism

## Reactions
* 2-Oxo-2,3-dihydrofuran-5-acetate => 3-Oxoadipate. 2-Oxo-2,3-dihydrofuran-5-acetate + H2O <=> 3-Oxoadipate (R02991, EC 3.1.1.24). Catalysed by 3-oxoadipate enol-lactonase: JZ785_06880.
* 3-Oxoadipyl-CoA => Succinyl-CoA + Acetyl-CoA. Succinyl-CoA + Acetyl-CoA <=> CoA + 3-Oxoadipyl-CoA (R00829, EC 2.3.1.16). Catalysed by acetyl-CoA acyltransferase: JZ785_02295, JZ785_11240, JZ785_12760.
* 2-Carboxy-2,5-dihydro-5-oxofuran-2-acetate <=> 2-Oxo-2,3-dihydrofuran-5-acetate. 2-Carboxy-2,5-dihydro-5-oxofuran-2-acetate <=> 2-Oxo-2,3-dihydrofuran-5-acetate + CO2 (R03470, EC 4.1.1.44). Catalysed by 4-carboxymuconolactone decarboxylase: pcaC (JZ785_09575).
* Parapyruvate => Pyruvate. Parapyruvate <=> 2 Pyruvate (R00008, EC 4.1.3.17). Catalysed by 4-hydroxy-4-methyl-2-oxoglutarate aldolase: JZ785_21280.
* 3-Hydroxypimeloyl-CoA => 3-Oxopimeloyl-CoA. 3-Hydroxypimeloyl-CoA + NAD+ <=> 3-Oxopimeloyl-CoA + NADH + H+ (R05305, EC 1.1.1.35). Catalysed by 3-hydroxyacyl-CoA dehydrogenase: JZ785_11245.
* 3-Oxopimeloyl-CoA => Glutaryl-CoA. 3-Oxopimeloyl-CoA + CoA <=> Glutaryl-CoA + Acetyl-CoA (R05586, EC 2.3.1.16). Catalysed by acetyl-CoA acyltransferase: JZ785_02295, JZ785_11240, JZ785_12760.
* Crotonoyl-CoA => (S)-3-Hydroxybutanoyl-CoA. (S)-3-Hydroxybutanoyl-CoA <=> Crotonoyl-CoA + H2O (R03026, EC 4.2.1.17). Catalysed by enoyl-CoA hydratase: JZ785_17970.
* (S)-3-Hydroxybutanoyl-CoA => Acetoacetyl-CoA. (S)-3-Hydroxybutanoyl-CoA + NADP+ <=> Acetoacetyl-CoA + NADPH + H+ (R01976, EC 1.1.1.157). Catalysed by 3-hydroxybutyryl-CoA dehydrogenase: JZ785_19540, JZ785_24650.
* Acetoacetyl-CoA => Acetyl-CoA. 2 Acetyl-CoA <=> CoA + Acetoacetyl-CoA (R00238, EC 2.3.1.16, 2.3.1.9). Catalysed by acetyl-CoA C-acetyltransferase: JZ785_19530, JZ785_19715; acetyl-CoA acyltransferase: JZ785_02295, JZ785_11240, JZ785_12760.
* Glutaryl-CoA => Glutaconyl-1-CoA. Glutaryl-CoA + Acceptor <=> Glutaconyl-1-CoA + Reduced acceptor (R05579, EC 1.3.99.32). Catalysed by glutaryl-CoA dehydrogenase (non-decarboxylating): JZ785_18235.
* (1E)-4-Oxobut-1-ene-1,2,4-tricarboxylate => 4-Carboxy-4-hydroxy-2-oxoadipate. 4-Carboxy-4-hydroxy-2-oxoadipate <=> (1E)-4-Oxobut-1-ene-1,2,4-tricarboxylate + H2O (R04478, EC 4.2.1.83). Catalysed by 4-oxalomesaconate hydratase: JZ785_21275.
* 4-Carboxy-4-hydroxy-2-oxoadipate <=> Oxaloacetate + Pyruvate (R00350, EC 4.1.3.17). Catalysed by 4-hydroxy-4-methyl-2-oxoglutarate aldolase: JZ785_21280.

## Compounds on the reference map, across all species
Pyruvate; Acetyl-CoA; Oxaloacetate; Acetaldehyde; Catechol; Succinyl-CoA; Phenol; 4-Hydroxybenzoate; Benzoate; 2,3-Dihydroxybenzoate; 3,4-Dihydroxybenzoate; Acetoacetyl-CoA; Benzoyl-CoA; Glutaryl-CoA; Hydroquinone; 3-Hydroxybenzoate; 2-Hydroxy-2,4-pentadienoate; 2,5-Dihydroxybenzoate; 2-Hydroxymuconate semialdehyde; 3-Oxoadipate; Crotonoyl-CoA; Pimeloyl-CoA; (S)-3-Hydroxybutanoyl-CoA; 3-Carboxy-cis,cis-muconate; 2-Carboxy-2,5-dihydro-5-oxofuran-2-acetate; Benzene; Resorcinol; 2-Maleylacetate; 3-Oxoadipyl-CoA; Glutaconyl-1-CoA; cis,cis-Muconate; 2-Hydroxymuconate; 4-Methoxybenzoate; Benzene-1,2,4-triol; 4-Hydroxybenzoyl-CoA; gamma-Oxalocrotonate; 2-Oxo-2,3-dihydrofuran-5-acetate; 4-Hydroxy-2-oxopentanoate; 2-Pyrone-4,6-dicarboxylate; 3-Hydroxy-cis,cis-muconate; 4-Oxocyclohexanecarboxylate; cis-1,2-Dihydrobenzene-1,2-diol; 4-Carboxy-4-hydroxy-2-oxoadipate; (1E,3E)-4-Hydroxybuta-1,3-diene-1,2,4-tricarboxylate; trans-4-Hydroxycyclohexanecarboxylate; (1E)-4-Oxobut-1-ene-1,2,4-tricarboxylate; 3-Carboxy-2-hydroxymuconate semialdehyde; 4-Carboxy-2-hydroxymuconate semialdehyde; 3-Carboxy-2,5-dihydro-5-oxofuran-2-acetate; 2-Hydroxy-2-hydropyrone-4,6-dicarboxylate; Parapyruvate; 4-Methylene-2-oxoglutarate; (1R,6S)-1,6-Dihydroxycyclohexa-2,4-diene-1-carboxylate; Cyclohexa-1,5-diene-1-carbonyl-CoA; 2-Aminobenzenesulfonate; 3-Sulfocatechol; 3-Hydroxypimeloyl-CoA; 3-Oxopimeloyl-CoA; 6-Carboxyhex-2-enoyl-CoA; 6-Hydroxycyclohex-1-ene-1-carbonyl-CoA; Cyclohexa-2,5-diene-1-carbonyl-CoA; Cyclohexa-1,4-diene-1-carbonyl-CoA; Cyclohex-1-ene-1-carbonyl-CoA; 2-Hydroxycyclohexane-1-carbonyl-CoA; 2-Oxocyclohexane-1-carbonyl-CoA; 6-Oxocyclohex-1-ene-1-carbonyl-CoA; Cyclohexane-1-carboxylate; Cyclohexane-1-carbonyl-CoA; 5-Carboxy-2-pentenoyl-CoA; (S)-5-Oxo-2,5-dihydrofuran-2-acetate; 3,4-Didehydroadipyl-CoA; 3,4-Didehydroadipyl-CoA semialdehyde; 2,3-Epoxy-2,3-dihydrobenzoyl-CoA; 2,6-Dihydroxybenzoate; cis-4-Hydroxycyclohexane-1-carboxylate; 4-Oxocyclohex-2-ene-1-carboxylate; 4-Oxocyclohex-2,5-dienecarboxylate

## Related pathways
* Glycolysis / Gluconeogenesis; Citrate cycle (TCA cycle); Tyrosine metabolism; Phenylalanine metabolism; Chlorocyclohexane and chlorobenzene degradation; Aminobenzoate degradation; Folate biosynthesis
